# LOC106509585
Organism: Sus scrofa

Receptors in cell-cell communication lists:
- LOC106509585: listed by ConnectomeDB2025; inferred from the human pair; PMID 20679223, 25171406, 35253643